MapMan bin: Cell wall organisation > cell wall proteins > hydroxyproline-rich glycoprotein activities > arabinogalactan-protein activities > Xylogen-type arabinogalactan protein (XYP/XYLP)
Species: Punica granatum
Database: MapMan bin assignment (PLAZA 5.0)
Identifier: 21.4.1.1.4
Parent bin: Cell wall organisation > cell wall proteins > hydroxyproline-rich glycoprotein activities > arabinogalactan-protein activities

Genes assigned to this bin (20):
PGR102G2431, PGR044G0698, PGR102G1670, PGR142G0887, PGR004G2844, PGR044G0458, PGR042G2985, PGR044G1435, PGR031G2307, PGR004G1450, PGR004G2825, PGR119G0014, PGR102G1038, PGR142G1155, PGR119G1076, PGR044G1959, PGR129G0006, PGR044G2182, PGR004G2862, PGR004G1647
